Pathway: Lysine biosynthesis - Flavobacterium sp. GSB-24
KEGG pathway flf00300
Organism: Flavobacterium sp. GSB-24 (Prokaryotes > Bacteria > Bacteroidota > Flavobacterium)
Genes are placed on KEGG's reference pathway by orthology. The organism may not use every step.
Only part of this genome's gene assignments is listed here.
Class: Metabolism > Amino acid metabolism

Lysine biosynthesis, DAP aminotransferase pathway, aspartate => lysine (module M00527, complete in this genome):
1) L-Aspartate => 4-Phospho-L-aspartate. ATP + L-Aspartate <=> ADP + 4-Phospho-L-aspartate (R00480, EC 2.7.2.4). Catalysed by aspartate kinase: lysC (FLGSB24_04950).
2) 4-Phospho-L-aspartate => L-Aspartate 4-semialdehyde. L-Aspartate 4-semialdehyde + Orthophosphate + NADP+ <=> 4-Phospho-L-aspartate + NADPH + H+ (R02291, EC 1.2.1.11). Catalysed by aspartate-semialdehyde dehydrogenase: asd (FLGSB24_11750).
3) L-Aspartate 4-semialdehyde => (2S,4S)-4-Hydroxy-2,3,4,5-tetrahydrodipicolinate. L-Aspartate 4-semialdehyde + Pyruvate <=> (2S,4S)-4-Hydroxy-2,3,4,5-tetrahydrodipicolinate + H2O (R10147, EC 4.3.3.7). Catalysed by 4-hydroxy-tetrahydrodipicolinate synthase: dapA (FLGSB24_26250).
4) (2S,4S)-4-Hydroxy-2,3,4,5-tetrahydrodipicolinate => 2,3,4,5-Tetrahydrodipicolinate. 2,3,4,5-Tetrahydrodipicolinate + NAD+ + H2O <=> (2S,4S)-4-Hydroxy-2,3,4,5-tetrahydrodipicolinate + NADH + H+ (R04198, EC 1.17.1.8). Catalysed by 4-hydroxy-tetrahydrodipicolinate reductase: dapB (FLGSB24_01870). Alternatively: 2,3,4,5-Tetrahydrodipicolinate + NADP+ + H2O <=> (2S,4S)-4-Hydroxy-2,3,4,5-tetrahydrodipicolinate + NADPH + H+ (R04199, EC 1.17.1.8). Catalysed by 4-hydroxy-tetrahydrodipicolinate reductase: dapB.
5) 2,3,4,5-Tetrahydrodipicolinate <=> LL-2,6-Diaminoheptanedioate. LL-2,6-Diaminoheptanedioate + 2-Oxoglutarate <=> 2,3,4,5-Tetrahydrodipicolinate + L-Glutamate + H2O (R07613, EC 2.6.1.83). Catalysed by LL-diaminopimelate aminotransferase: aspC3 (FLGSB24_04720).
6) LL-2,6-Diaminoheptanedioate <=> meso-2,6-Diaminoheptanedioate (R02735, EC 5.1.1.7). Catalysed by diaminopimelate epimerase: dapF (FLGSB24_00140).
7) meso-2,6-Diaminoheptanedioate => L-Lysine. Reaction R00451.

Lysine biosynthesis, succinyl-DAP pathway, aspartate => lysine (module M00016, partly present):
1) L-Aspartate => 4-Phospho-L-aspartate. Reaction R00480 (lysC), as in step 1 of module M00527.
2) 4-Phospho-L-aspartate => L-Aspartate 4-semialdehyde. Reaction R02291 (asd), as in step 2 of module M00527.
3) L-Aspartate 4-semialdehyde => (2S,4S)-4-Hydroxy-2,3,4,5-tetrahydrodipicolinate. Reaction R10147 (dapA), as in step 3 of module M00527.
4) (2S,4S)-4-Hydroxy-2,3,4,5-tetrahydrodipicolinate => 2,3,4,5-Tetrahydrodipicolinate. Reaction R04198 (dapB), as in step 4 of module M00527. Alternatively: Reaction R04199 (dapB), as in step 4 of module M00527.
5) 2,3,4,5-Tetrahydrodipicolinate => N-Succinyl-2-L-amino-6-oxoheptanedioate. Succinyl-CoA + 2,3,4,5-Tetrahydrodipicolinate + H2O <=> CoA + N-Succinyl-2-L-amino-6-oxoheptanedioate (R04365, EC 2.3.1.117). Catalysed by 2,3,4,5-tetrahydropyridine-2,6-dicarboxylate N-succinyltransferase: dapD (FLGSB24_23380).
6) N-Succinyl-2-L-amino-6-oxoheptanedioate <=> N-Succinyl-LL-2,6-diaminoheptanedioate. N-Succinyl-LL-2,6-diaminoheptanedioate + 2-Oxoglutarate <=> N-Succinyl-2-L-amino-6-oxoheptanedioate + L-Glutamate (R04475, EC 2.6.1.17). Catalysed by acetylornithine/N-succinyldiaminopimelate aminotransferase: argD_1 (FLGSB24_24110), argD_2 (FLGSB24_26620).
7) N-Succinyl-LL-2,6-diaminoheptanedioate => LL-2,6-Diaminoheptanedioate. Reaction R02734.
8) LL-2,6-Diaminoheptanedioate <=> meso-2,6-Diaminoheptanedioate. Reaction R02735 (dapF), as in step 6 of module M00527.
9) meso-2,6-Diaminoheptanedioate => L-Lysine. Reaction R00451.

Further reactions:
- meso-2,6-Diaminoheptanedioate => UDP-N-acetylmuramoyl-L-alanyl-gamma-D-glutamyl-meso-2,6-diaminopimelate. ATP + UDP-N-acetylmuramoyl-L-alanyl-D-glutamate + meso-2,6-Diaminoheptanedioate <=> ADP + Orthophosphate + UDP-N-acetylmuramoyl-L-alanyl-gamma-D-glutamyl-meso-2,6-diaminopimelate (R02788, EC 6.3.2.13). Catalysed by UDP-N-acetylmuramoyl-L-alanyl-D-glutamate--2,6-diaminopimelate ligase: murE (FLGSB24_16310).
- UDP-N-acetylmuramoyl-L-alanyl-gamma-D-glutamyl-meso-2,6-diaminopimelate => UDP-N-acetylmuramoyl-L-alanyl-D-glutamyl-6-carboxy-L-lysyl-D-alanyl-D-alanine. ATP + UDP-N-acetylmuramoyl-L-alanyl-gamma-D-glutamyl-meso-2,6-diaminopimelate + D-Alanyl-D-alanine <=> ADP + Orthophosphate + UDP-N-acetylmuramoyl-L-alanyl-D-glutamyl-6-carboxy-L-lysyl-D-alanyl-D-alanine (R04617, EC 6.3.2.10). Catalysed by Alr-MurF fusion protein: mur_alr (FLGSB24_11730); UDP-N-acetylmuramoyl-tripeptide--D-alanyl-D-alanine ligase: murF (FLGSB24_14020).

Modules complete in this genome:
- Lysine biosynthesis, DAP aminotransferase pathway, aspartate => lysine (M00527)
